MapMan bin: Amino acid metabolism > aspartate group amino acid biosynthesis > aspartate-derived amino acids > methionine > L-homocysteine S-methyltransferase activities
Species: Spirodela polyrhiza
Database: MapMan bin assignment (MapMan store resource 545)
Identifier: 4.2.2.6.2
Parent bin: Amino acid metabolism > aspartate group amino acid biosynthesis > aspartate-derived amino acids > methionine
Child terms with annotated genes: Amino acid metabolism > aspartate group amino acid biosynthesis > aspartate-derived amino acids > methionine > L-homocysteine S-methyltransferase activities > methyl-tetrahydrofolate-dependent methionine synthase (4)

Amino acid metabolism > aspartate group amino acid biosynthesis > aspartate-derived amino acids > methionine > L-homocysteine S-methyltransferase activities > methyl-tetrahydrofolate-dependent methionine synthase (4):
spipo24g0029000 spipo24g0029300 spipo2g0004800 spipo3g0086200
